Organism: Gimesia benthica. Proteins placed by automatic annotation (unreviewed entries).

Sub-pathway: FAD from FMN
Step 1 of 1: FAD synthase (EC 2.7.7.2); riboflavin kinase (EC 2.7.1.26). Genes: F1728_02500 (A0A6I6ARF8)
  FMN + ATP + H(+) = FAD + diphosphate [RHEA:17237]
  riboflavin + ATP = FMN + ADP + H(+) [RHEA:14357]

Pathway: FAD biosynthesis (cofactor biosynthesis) in Gimesia benthica.
